L-threonine biosynthesis in Parvularcula mediterranea

Class: Amino-acid biosynthesis. Proteins placed by automatic annotation (unreviewed entries).

Sub-pathway: L-threonine from L-aspartate
Step 1 of 5: aspartate kinase (EC 2.7.2.4). Genes: HK107_12610 (A0A7Y3W5W0)
  L-aspartate + ATP = 4-phospho-L-aspartate + ADP [RHEA:23776]
Step 2 of 5: aspartate-semialdehyde dehydrogenase (EC 1.2.1.11). Genes: asd (HK107_11450, A0A7Y3RMR2)
  L-aspartate 4-semialdehyde + phosphate + NADP(+) = 4-phospho-L-aspartate + NADPH + H(+) [RHEA:24284]
Step 4 of 5: homoserine kinase (EC 2.7.1.39). Genes: thrB (HK107_03690, A0A7Y3W4G1)
  L-homoserine + ATP = O-phospho-L-homoserine + ADP + H(+) [RHEA:13985]
Step 5 of 5: threonine synthase (EC 4.2.3.1). Genes: HK107_09725 (A0A7Y3W5K2)
  O-phospho-L-homoserine + H2O = L-threonine + phosphate [RHEA:10840]

Not placed at a step:
Other members. Genes: HK107_09515 (A0A7Y3RNK0)
